Endocytosis - Theileria annulata
KEGG pathway tan04144
Organism: Theileria annulata (Eukaryotes > Protists > Alveolates > Apicomplexans)
Derived from the reference map by orthology, which does not show that the pathway is active here.
Class: Cellular Processes > Transport and catabolism

Endocytosis is a mechanism for cells to remove ligands, nutrients, and plasma membrane (PM) proteins, and lipids from the cell surface, bringing them into the cell interior. Transmembrane proteins entering through clathrin-dependent endocytosis (CDE) have sequences in their cytoplasmic domains that bind to the APs (adaptor-related protein complexes) and enable their rapid removal from the PM. In addition to APs and clathrin, there are numerous accessory proteins including dynamin. Depending on the various proteins that enter the endosome membrane, these cargoes are sorted to distinct destinations. Some cargoes, such as nutrient receptors, are recycled back to the PM. Ubiquitylated membrane proteins, such as activated growth-factor receptors, are sorted into intraluminal vesicles and eventually end up in the lysosome lumen via multivesicular endosomes (MVEs). There are distinct mechanisms of clathrin-independent endocytosis (CIE) depending upon the cargo and the cell type.

[Interactions and regulation (reference wiring, genes placed by orthology)]
  TA20920 [CHMP1] binds TA04080 [VPS4] and TA14445 [CHMP2A].

[Genes]
  TA11845: 1-phosphatidylinositol-4-phosphate 5-kinase or 1-phosphatidylinositol-5-phosphate 4-kinase, putative [K00889; EC 2.7.1.68]
  TA04775: clathrin heavy chain, putative [K04646]
  TA05365: alpha-adaptin, putative [K11824]
  TA02910: adaptor protein, putative [K11826]
  TA13070: clathrin-coat assembly protein, putative [K11827]
  TA15925: hypothetical protein, conserved [K12472]
  TA11610: heat shock 70 kDa protein [K03283]
  TA09915: vacuolar protein sorting, VPS29 homologue, putative [K18467]
  TA10005: vacuolar protein sorting (Vps) 26 homologue, putative [K18466]
  TA05695: vacuolar sorting protein 35 homologue, putative [K18468]
  TA17640: Ras-related gtpase, putative [K07897; EC 3.6.5.2]
  TA06765: hypothetical protein, conserved [K12183]
  TA17290: eap30 subunit of ell complex, putative [K12188]
  TA06640: hypothetical protein, conserved [K12190]
  TA04930: hypothetical protein [K12189]
  TA18245: hypothetical protein [K12195]
  TA09240: endosome sorting protein (SNF7 homologue), putative [K12194]
  TA14445: hypothetical protein, conserved [K12191]
  TA04080: AAA family ATPase, putative [K12196]
  TA20920: hypothetical protein, conserved [K12197]
  TA09215: hypothetical protein, conserved [K19367]
  TA18620: Sec1 family protein, putative [K12479]
  TA19035: GTPase-activating protein, putative [K12486]
  TA05790: ADP-ribosylation factor GTPase-activating protein, putative [K12492]
  TA11135: vesicle trafficking protein (SEC7 homologue), putative [K18443]
  TA12110: adp-ribosylation factor, putative [K07937]

[Compounds on the reference map, across all species]
GDP; GTP; 1-Phosphatidyl-1D-myo-inositol 3-phosphate; 1-Phosphatidyl-D-myo-inositol 4,5-bisphosphate; Phosphatidylinositol-3,4,5-trisphosphate; 1-Phosphatidyl-1D-myo-inositol 3,5-bisphosphate

[Related pathways]
  Phosphatidylinositol signaling system; SNARE interactions in vesicular transport
